# Protein biosynthesis > ribosome biogenesis > small ribosomal subunit (SSU) > SSU processome > pre-40S ribosomal subunit nuclear assembly > MPP10 module

Organism: Oryza sativa ssp. indica
Source: MapMan bin assignment (PLAZA 5.0)

Protein biosynthesis > ribosome biogenesis > small ribosomal subunit (SSU) > SSU processome > pre-40S ribosomal subunit nuclear assembly > MPP10 module > assembly factor (Imp3) (1):
- OsR498G0409433200.01

Protein biosynthesis > ribosome biogenesis > small ribosomal subunit (SSU) > SSU processome > pre-40S ribosomal subunit nuclear assembly > MPP10 module > assembly factor (Imp4) (1):
OsR498G0815212200.01

Protein biosynthesis > ribosome biogenesis > small ribosomal subunit (SSU) > SSU processome > pre-40S ribosomal subunit nuclear assembly > MPP10 module > assembly factor (Mpp10) (2):
OsR498G1119384000.01 OsR498G1220894600.01

Identifier: 17.1.3.2.1.1
Parent bin: Protein biosynthesis > ribosome biogenesis > small ribosomal subunit (SSU) > SSU processome > pre-40S ribosomal subunit nuclear assembly
Child terms with annotated genes: Protein biosynthesis > ribosome biogenesis > small ribosomal subunit (SSU) > SSU processome > pre-40S ribosomal subunit nuclear assembly > MPP10 module > assembly factor (Imp3) (1); Protein biosynthesis > ribosome biogenesis > small ribosomal subunit (SSU) > SSU processome > pre-40S ribosomal subunit nuclear assembly > MPP10 module > assembly factor (Imp4) (1); Protein biosynthesis > ribosome biogenesis > small ribosomal subunit (SSU) > SSU processome > pre-40S ribosomal subunit nuclear assembly > MPP10 module > assembly factor (Mpp10) (2)
